L-lysine degradation via saccharopine pathway in Halobacillus faecis

Class: Amino-acid degradation. Proteins placed by automatic annotation (unreviewed entries).

Sub-pathway: glutaryl-CoA from L-lysine
Step 6 of 6: dihydrolipoyllysine-residue succinyltransferase (EC 2.3.1.61). Genes: odhB (HFA01_35040, A0A511WZ31)
  N(6)-[(R)-dihydrolipoyl]-L-lysyl-[protein] + succinyl-CoA = N(6)-[(R)-S(8)-succinyldihydrolipoyl]-L-lysyl-[protein] + CoA [RHEA:15213]
